Pathway: Pyrimidine metabolism - Leptotrichia rugosa
KEGG pathway lrug00240
Organism: Leptotrichia rugosa (Prokaryotes > Bacteria > Fusobacteriota > Leptotrichia)
The steps and any description are KEGG's general ones. This genome's genes are matched to them by orthology.
Only part of this genome's gene assignments is listed here.
Class: Metabolism > Nucleotide metabolism

De novo pyrimidine biosynthesis, glutamine (+ PRPP) => UMP (module M00051, partly present):
1) L-Glutamine => Carbamoyl phosphate. 2 ATP + L-Glutamine + HCO3- + H2O <=> 2 ADP + Orthophosphate + L-Glutamate + Carbamoyl phosphate (R00575, EC 6.3.5.5). Catalysed by carbamoyl-phosphate synthase large subunit: carB (AB8B22_08085); carbamoyl-phosphate synthase small subunit: carA (AB8B22_08090).
2) Carbamoyl phosphate => N-Carbamoyl-L-aspartate. Carbamoyl phosphate + L-Aspartate <=> Orthophosphate + N-Carbamoyl-L-aspartate (R01397, EC 2.1.3.2). Catalysed by aspartate carbamoyltransferase regulatory subunit: pyrI (AB8B22_04935).
3) N-Carbamoyl-L-aspartate <=> (S)-Dihydroorotate. (S)-Dihydroorotate + H2O <=> N-Carbamoyl-L-aspartate (R01993, EC 3.5.2.3). Catalysed by dihydroorotase: AB8B22_05775.
4) (S)-Dihydroorotate <=> Orotate. (S)-Dihydroorotate + NAD+ <=> Orotate + H+ + NADH (R01869, EC 1.3.1.14). Catalysed by dihydroorotate dehydrogenase (NAD+) catalytic subunit: AB8B22_04945.
5) Orotate + 5-Phospho-alpha-D-ribose 1-diphosphate <=> Orotidine 5'-phosphate. Orotidine 5'-phosphate + Diphosphate <=> Orotate + 5-Phospho-alpha-D-ribose 1-diphosphate (R01870, EC 2.4.2.10). Catalysed by orotate phosphoribosyltransferase: pyrE (AB8B22_05770).
6) Orotidine 5'-phosphate => UMP. Orotidine 5'-phosphate <=> UMP + CO2 (R00965, EC 4.1.1.23). Catalysed by orotidine-5'-phosphate decarboxylase: pyrF (AB8B22_04950).

Further reactions:
* UDP => dUDP. dUDP + Thioredoxin disulfide + H2O <=> Thioredoxin + UDP (R02018, EC 1.17.4.1). Catalysed by ribonucleoside-diphosphate reductase beta chain: nrdF (AB8B22_05925).
* dUMP => dTMP. dUMP + 5,10-Methylenetetrahydrofolate <=> Dihydrofolate + dTMP (R02101, EC 2.1.1.45). Catalysed by thymidylate synthase: thyA (AB8B22_04525).
* 3-Oxopropanoate => 3-Hydroxypropanoate. 3-Hydroxypropanoate + NADP+ <=> 3-Oxopropanoate + NADPH + H+ (R09289, EC 1.1.1.-). Catalysed by 3-hydroxy acid dehydrogenase / malonic semialdehyde reductase: AB8B22_05335.
* UMP <=> UDP. ATP + UMP <=> ADP + UDP (R00158, EC 2.7.4.22). Catalysed by uridylate kinase: pyrH (AB8B22_08900).
* UMP => Uridine. UMP + H2O <=> Uridine + Orthophosphate (R00963, EC 3.1.3.5). Catalysed by 5'-nucleotidase / UDP-sugar diphosphatase: nadN (AB8B22_00310).
* Uridine => UMP. ATP + Uridine <=> ADP + UMP (R00964, EC 2.7.1.48). Catalysed by uridine kinase: udk (AB8B22_04585).
* Uridine => UMP. UTP + Uridine <=> UDP + UMP (R00967). Catalysed by uridine kinase: udk.
* Uridine => UMP. GTP + Uridine <=> GDP + UMP (R00968, EC 2.7.1.48). Catalysed by uridine kinase: udk.
* Uridine => UMP. ITP + Uridine <=> IDP + UMP (R00970). Catalysed by uridine kinase: udk.
* Uridine <=> Uracil. Uridine + Orthophosphate <=> Uracil + alpha-D-Ribose 1-phosphate (R01876, EC 2.4.2.2). Catalysed by pyrimidine-nucleoside phosphorylase: AB8B22_03800.
* Uridine => UMP. dGTP + Uridine <=> dGDP + UMP (R01880). Catalysed by uridine kinase: udk.
* Uridine => UMP. dTTP + Uridine <=> dTDP + UMP (R02097). Catalysed by uridine kinase: udk.
* Uridine => UMP. dCTP + Uridine <=> dCDP + UMP (R02327). Catalysed by uridine kinase: udk.
* Uridine => UMP. dUTP + Uridine <=> dUDP + UMP (R02332). Catalysed by uridine kinase: udk.
* dUMP => Deoxyuridine. dUMP + H2O <=> Deoxyuridine + Orthophosphate (R02102, EC 3.1.3.5). Catalysed by 5'-nucleotidase / UDP-sugar diphosphatase: nadN.
* Deoxyuridine <=> Uracil. Deoxyuridine + Orthophosphate <=> Uracil + 2-Deoxy-D-ribose 1-phosphate (R02484, EC 2.4.2.2). Catalysed by pyrimidine-nucleoside phosphorylase: AB8B22_03800.
* dTMP => Thymidine. dTMP + H2O <=> Thymidine + Orthophosphate (R01569, EC 3.1.3.5). Catalysed by 5'-nucleotidase / UDP-sugar diphosphatase: nadN.
* Thymidine <=> Thymine + 2-Deoxy-D-ribose 1-phosphate. Thymidine + Orthophosphate <=> Thymine + 2-Deoxy-D-ribose 1-phosphate (R01570, EC 2.4.2.2). Catalysed by pyrimidine-nucleoside phosphorylase: AB8B22_03800.
* Cytosine <=> Cytidine. Cytidine + Orthophosphate <=> Cytosine + alpha-D-Ribose 1-phosphate (R02296, EC 2.4.2.2). Catalysed by pyrimidine-nucleoside phosphorylase: AB8B22_03800.
* Cytidine => CMP. ATP + Cytidine <=> ADP + CMP (R00513, EC 2.7.1.48). Catalysed by uridine kinase: udk.
* CMP => Cytidine. CMP + H2O <=> Cytidine + Orthophosphate (R00511, EC 3.1.3.5). Catalysed by 5'-nucleotidase / UDP-sugar diphosphatase: nadN.
* Cytidine => CMP. UTP + Cytidine <=> UDP + CMP (R00516). Catalysed by uridine kinase: udk.
* CMP <=> CDP. ATP + CMP <=> ADP + CDP (R00512, EC 2.7.4.25). Catalysed by CMP/dCMP kinase: cmk (AB8B22_06450).
* CDP => dCDP. dCDP + Thioredoxin disulfide + H2O <=> Thioredoxin + CDP (R02024, EC 1.17.4.1). Catalysed by ribonucleoside-diphosphate reductase beta chain: nrdF.
* dCMP => Deoxycytidine. dCMP + H2O <=> Deoxycytidine + Orthophosphate (R01664, EC 3.1.3.5). Catalysed by 5'-nucleotidase / UDP-sugar diphosphatase: nadN.
* dCMP <=> dCDP. ATP + dCMP <=> ADP + dCDP (R01665, EC 2.7.4.25). Catalysed by CMP/dCMP kinase: cmk.
* Cytidine => CMP. GTP + Cytidine <=> GDP + CMP (R00517, EC 2.7.1.48). Catalysed by uridine kinase: udk.
* Cytidine => CMP. dATP + Cytidine <=> dADP + CMP (R01548). Catalysed by uridine kinase: udk.
* Cytidine => CMP. dGTP + Cytidine <=> dGDP + CMP (R02091). Catalysed by uridine kinase: udk.
* Cytidine => CMP. dCTP + Cytidine <=> dCDP + CMP (R02371). Catalysed by uridine kinase: udk.
* Cytidine => CMP. dUTP + Cytidine <=> dUDP + CMP (R02372). Catalysed by uridine kinase: udk.
* 2',3'-Cyclic UMP => 3'-UMP. 2',3'-Cyclic UMP + H2O <=> 3'-UMP (R03538, EC 3.1.4.16). Catalysed by 2',3'-cyclic-nucleotide 2'-phosphodiesterase / 3'-nucleotidase: AB8B22_00340.
* 3'-UMP => Uridine. 3'-UMP + H2O <=> Uridine + Orthophosphate (R01877, EC 3.1.3.6). Catalysed by 2',3'-cyclic-nucleotide 2'-phosphodiesterase / 3'-nucleotidase: AB8B22_00340.
* 2',3'-Cyclic CMP => 3'-CMP. 2',3'-Cyclic CMP + H2O <=> 3'-CMP (R03929, EC 3.1.4.16). Catalysed by 2',3'-cyclic-nucleotide 2'-phosphodiesterase / 3'-nucleotidase: AB8B22_00340.
* 3'-CMP => Cytidine. 3'-CMP + H2O <=> Cytidine + Orthophosphate (R02370, EC 3.1.3.6). Catalysed by 2',3'-cyclic-nucleotide 2'-phosphodiesterase / 3'-nucleotidase: AB8B22_00340.
